Organism: Arthrobacter alpinus A3, genome GCF_000755585.2 (Actinomycetota); 17 of 20 orthologous groups of one pathway present.

- PurF, Glutamine phosphoribosylpyrophosphate amidotransferase (COG0034; EC 2.4.2.14): MB46_RS17245 (WP_058945659.1, 521 aa)
  5-phospho-beta-D-ribosylamine + L-glutamate + diphosphate = 5-phospho-alpha-D-ribose 1-diphosphate + L-glutamine + H2O
- PurD, Phosphoribosylamine-glycine ligase (COG0151; EC 6.3.4.13): MB46_RS17280 (WP_044577464.1, 430 aa)
  5-phospho-beta-D-ribosylamine + glycine + ATP = N(1)-(5-phospho-beta-D-ribosyl)glycinamide + ADP + phosphate + H(+)
- PurN, Folate-dependent phosphoribosylglycinamide formyltransferase (COG0299; EC 2.1.2.2): MB46_RS01590 (WP_044573094.1, 187 aa)
  N(1)-(5-phospho-beta-D-ribosyl)glycinamide + (6R)-10-formyltetrahydrofolate = N(2)-formyl-N(1)-(5-phospho-beta-D-ribosyl)glycinamide + (6S)-5,6,7,8-tetrahydrofolate + H(+)
- PurU, Formyltetrahydrofolate hydrolase (COG0788; EC 3.5.1.10): MB46_RS01835 (WP_239437274.1, 294 aa), MB46_RS12275 (WP_083508819.1, 301 aa)
  (6R)-10-formyltetrahydrofolate + H2O = (6S)-5,6,7,8-tetrahydrofolate + formate + H(+)
- PurL1, Phosphoribosylformylglycinamidine (FGAM) synthase, synthetase domain (COG0046; EC 6.3.5.3): MB46_RS14885 (WP_044579266.1, 769 aa)
  N(2)-formyl-N(1)-(5-phospho-beta-D-ribosyl)glycinamide + L-glutamine + ATP + H2O = 2-formamido-N(1)-(5-O-phospho-beta-D-ribosyl)acetamidine + L-glutamate + ADP + phosphate + H(+)
- PurL2, Phosphoribosylformylglycinamidine (FGAM) synthase, glutamine amidotransferase domain (COG0047; EC 6.3.5.3): MB46_RS14880 (WP_044579238.1, 250 aa)
  N(2)-formyl-N(1)-(5-phospho-beta-D-ribosyl)glycinamide + L-glutamine + ATP + H2O = 2-formamido-N(1)-(5-O-phospho-beta-D-ribosyl)acetamidine + L-glutamate + ADP + phosphate + H(+)
- PurS, Phosphoribosylformylglycinamidine (FGAM) synthase, PurS subunit (COG1828; EC 6.3.5.3): MB46_RS14875 (WP_044579236.1, 83 aa)
  N(2)-formyl-N(1)-(5-phospho-beta-D-ribosyl)glycinamide + L-glutamine + ATP + H2O = 2-formamido-N(1)-(5-O-phospho-beta-D-ribosyl)acetamidine + L-glutamate + ADP + phosphate + H(+)
- PurM, Phosphoribosylaminoimidazole (AIR) synthetase (COG0150; EC 6.3.3.1): MB46_RS17240 (WP_044577485.1, 382 aa)
  2-formamido-N(1)-(5-O-phospho-beta-D-ribosyl)acetamidine + ATP = 5-amino-1-(5-phospho-beta-D-ribosyl)imidazole + ADP + phosphate + H(+)
- PurK, Phosphoribosylaminoimidazole carboxylase (NCAIR synthetase) (COG0026; EC 6.3.4.18): MB46_RS02235 (WP_044574261.1, 384 aa)
  5-amino-1-(5-phospho-beta-D-ribosyl)imidazole + hydrogencarbonate + ATP = 5-carboxyamino-1-(5-phospho-D-ribosyl)imidazole + ADP + phosphate + 2 H(+)
- PurE, Phosphoribosylcarboxyaminoimidazole (NCAIR) mutase (COG0041; EC 5.4.99.18): MB46_RS02230 (WP_083360949.1, 179 aa)
  5-carboxyamino-1-(5-phospho-D-ribosyl)imidazole + H(+) = 5-amino-1-(5-phospho-D-ribosyl)imidazole-4-carboxylate
- PurC, Phosphoribosylaminoimidazole-succinocarboxamide (SAICAR) synthase (COG0152; EC 6.3.2.6): MB46_RS17285 (WP_044577462.1, 327 aa)
  5-amino-1-(5-phospho-D-ribosyl)imidazole-4-carboxylate + L-aspartate + ATP = (2S)-2-[5-amino-1-(5-phospho-beta-D-ribosyl)imidazole-4-carboxamido]succinate + ADP + phosphate + 2 H(+)
- PurB, Adenylosuccinate lyase (COG0015; EC 4.3.2.2): MB46_RS16540 (WP_044574714.1, 480 aa)
  (1) N(6)-(1,2-dicarboxyethyl)-AMP = fumarate + AMP. (2) (2S)-2-[5-amino-1-(5-phospho-beta-D-ribosyl)imidazole-4-carboxamido]succinate = 5-amino-1-(5-phospho-beta-D-ribosyl)imidazole-4-carboxamide + fumarate
- PurH, Phosphoribosylaminoimidazolecarboxamide formyltransferase (AICAR transformylase) (COG0138; EC 2.1.2.3): MB46_RS01685 (WP_044572992.1, 555 aa)
  (6R)-10-formyltetrahydrofolate + 5-amino-1-(5-phospho-beta-D-ribosyl)imidazole-4-carboxamide = 5-formamido-1-(5-phospho-D-ribosyl)imidazole-4-carboxamide + (6S)-5,6,7,8-tetrahydrofolate
- PurA, Adenylosuccinate synthase (COG0104; EC 6.3.4.4): MB46_RS14925 (WP_044579253.1, 429 aa)
  IMP + L-aspartate + GTP = N(6)-(1,2-dicarboxyethyl)-AMP + GDP + phosphate + 2 H(+)
- GuaB, IMP dehydrogenase/GMP reductase (COG0516; EC 1.1.1.205): MB46_RS11195 (WP_044570071.1, 499 aa), MB46_RS12985 (WP_044576609.1, 374 aa), MB46_RS13020 (WP_044576590.1, 503 aa)
  IMP + NAD(+) + H2O = XMP + NADH + H(+)
- GuaA1, GMP synthase, glutamine amidotransferase domain (COG0518; EC 6.3.5.2): MB46_RS12965 (WP_044578387.1, 529 aa)
  XMP + L-glutamine + ATP + H2O = GMP + L-glutamate + AMP + diphosphate + 2 H(+)
- GuaA2, GMP synthase, PP-ATPase domain/subunit (COG0519; EC 6.3.5.2): MB46_RS12965 (WP_044578387.1, 529 aa)
  XMP + L-glutamine + ATP + H2O = GMP + L-glutamate + AMP + diphosphate + 2 H(+)
Not found in this genome: PurT (COG0027), PurP (COG1759), PurO (COG3363)

Pathway or system: Purine biosynthesis.
